Organism: Amborella trichopoda
Source: MapMan bin assignment (PLAZA 5.0)

Genes assigned to this bin (1):
- ATR0706G221

MapMan bin: DNA damage response > nucleotide excision repair (NER) > multi-functional TFIIh complex > CAK kinase module > cyclin-dependent kinase subunit
Identifier: 14.6.3.1.3
Parent bin: DNA damage response > nucleotide excision repair (NER) > multi-functional TFIIh complex > CAK kinase module
